L-valine degradation in Nocardia mangyaensis

Class: Amino-acid degradation. Proteins placed by automatic annotation (unreviewed entries).

Member: 3-hydroxyisobutyrate dehydrogenase (EC 1.1.1.31). Genes: BOX37_05660 (A0A1J0VNE8)
  3-hydroxy-2-methylpropanoate + NAD(+) = 2-methyl-3-oxopropanoate + NADH + H(+) [RHEA:17681]
